Organism: Apis mellifera. Proteins placed by automatic annotation (unreviewed entries).

Member: cytochrome-c oxidase (EC 7.1.1.9). Genes: cox-1 (B2XRS6), COI (F8U4S4)
  4 Fe(II)-[cytochrome c] + O2 + 8 H(+)(in) = 4 Fe(III)-[cytochrome c] + 2 H2O + 4 H(+)(out) [RHEA:11436]

Pathway: oxidative phosphorylation (energy metabolism) in Apis mellifera.
